Escherichia coli O157:H7 7409
=============================

Carbohydrate-active enzymes of this genome, by CAZy family (locus or protein name [GenBank protein]).
Taxonomy ID: 83334
Lineage: cellular organisms; Bacteria; Pseudomonadati; Pseudomonadota; Gammaproteobacteria; Enterobacterales; Enterobacteriaceae; Escherichia; Escherichia coli
Glycoside Hydrolases (GH) in 56 proteins; GlycosylTransferases (GT) in 46 proteins; Carbohydrate Esterases (CE) in 5 proteins; Carbohydrate-Binding Modules (CBM) in 8 proteins

GH1
  E3151_05750 [QKB89987.1]
  E3151_04705 [QKB89803.1]
GH2
  E3151_22360 [QKB92923.1]
  E3151_03780 (EbgA) [QKB89646.1]
GH3
  E3151_08660 (BglX) [QKB90515.1]
  E3151_17240 (NagZ) [QKB92007.1]
GH4
  E3151_12395 [QKB91165.1]
  E3151_00320 [QKB88998.1]
  E3151_25950 (MelA) [QKB93561.1]
GH8
  E3151_01425 (BcsZ) [QKB89203.1]
GH13
  E3151_01185 (MalS) [QKB89159.1]
  E3151_11235 (AmyA) [QKB90953.1]
  E3151_13835 (fragment) [QKB91418.1]
  E3151_25320 (TreC) [QKB93448.1]
  E3151_13830 (fragment) [QKB91417.1]
GH23
  E3151_06570 (MltF) [QKB90124.1]
  E3151_04360 (MltC) [QKB93956.1]
  E3151_16220 (EmtA) [QKB91825.1]
  E3151_24595 (SltY) [QKB93323.1]
GH23+CBM50+CBM50
  E3151_23480 (MltD) [QKB93120.1]
GH24
  E3151_10850 [QKB90889.1]
  E3151_18710 [QKB92262.1]
  E3151_10255 [QKB90797.1]
  E3151_09410 [QKB90647.1]
  E3151_17005 [QKB91966.1]
  E3151_13355 [QKB91335.1]
  E3151_06190 (fragment) [QKB90059.1]
  E3151_15350 [QKB91689.1]
  E3151_20125 [QKB92517.1]
  E3151_08910 [QKB90558.1]
  E3151_15005 [QKB91633.1]
  E3151_15740 [QKB91749.1]
GH25
  E3151_09515 [QKB90668.1]
GH31
  E3151_00760 (YicI) [QKB89078.1]
  E3151_27375 (YihQ) [QKB93815.1]
GH32
  E3151_07530 [QKB90304.1]
GH37
  E3151_01485 (TreF) [QKB89215.1]
GH63
  E3151_03760 [QKB89642.1]
GH65
  E3151_13870 (YcjT) [QKB91424.1]
GH73
  E3151_17375 (FlgJ) [QKB92033.1]
GH77
  E3151_02200 (MalQ) [QKB89351.1]
GH102
  E3151_05250 (MltA) [QKB89895.1]
GH103
  E3151_05825 [QKB90000.1]
GH104
  E3151_23060 [QKB93043.1]
  E3151_16545 [QKB91886.1]
GH127
  E3151_01155 [QKB89154.1]
GH186
  E3151_17535 (MdoG) [QKB94094.1]
  E3151_14195 [QKB91485.1]
GHnc
  E3151_01190 [QKB89160.1]
  E3151_00540 (EtgA) [QKB89038.1]
  E3151_05030 [QKB89857.1]
  E3151_17295 (YceG) [QKB92017.1]
GT1
  E3151_17750 [QKB92097.1]
GT2
  E3151_09745 (WcaE) [QKB90709.1]
  E3151_09830 [QKB90725.1]
  E3151_01415 (BcsA) [QKB89201.1]
  E3151_08045 (ArnC) [QKB90401.1]
  E3151_09725 (WcaA) [QKB90705.1]
  E3151_18275 (PgaC) [QKB92186.1]
  E3151_09820 [QKB90723.1]
  E3151_17530 (MdoH) [QKB92062.1]
  E3151_01830 [QKB89277.1]
  E3151_00955 (WaaH) [QKB89116.1]
GT4
  E3151_09770 (WcaI) [QKB90713.1]
  E3151_09800 (WcaL) [QKB90719.1]
  E3151_00915 [QKB89108.1]
  E3151_09845 [QKB90728.1]
  E3151_00890 [QKB89103.1]
  E3151_28640 [QKB94261.1]
GT5
  E3151_02120 (GlgA) [QKB89335.1]
GT8
  E3151_00900 (WaaO) [QKB89105.1]
  E3151_00910 [QKB89107.1]
GT9
  E3151_00885 (RfaQ) [QKB89102.1]
  E3151_00925 (RfaC) [QKB89110.1]
  E3151_00930 (RfaF) [QKB89111.1]
GT19
  E3151_23630 (LpxB) [QKB93144.1]
GT20
  E3151_11565 (OtsA) [QKB91010.1]
GT26
  E3151_27820 (RffM) [QKB93890.1]
GT28
  E3151_24075 (MurG) [QKB93229.1]
GT30
  E3151_00880 [QKB89101.1]
GT35
  E3151_02195 (MalP) [QKB89350.1]
  E3151_02125 [QKB89336.1]
GT44
  E3151_28460 (ToxB) [QKB94238.1]
  E3151_04250 (fragment) [QKB89729.1]
GT51
  E3151_02300 (MrcA) [QKB89371.1]
  E3151_06765 (PbpC) [QKB90162.1]
  E3151_03110 (MtgA) [QKB89519.1]
  E3151_23790 (MrcB) [QKB93174.1]
GT56
  E3151_27830 (RffT) [QKB93892.1]
GT83
  E3151_08030 (ArnT) [QKB90398.1]
GT119
  E3151_20970 (MrdB) [QKB92660.1]
  E3151_24080 (FtsW) [QKB93230.1]
GT120
  E3151_27825 (WzyE) [QKB93891.1]
GT121
  E3151_00920 (RfaL) [QKB89109.1]
GTnc
  E3151_21350 (NrfB) [QKB92731.1]
  E3151_09735 (WcaC) [QKB90707.1]
  E3151_19995 (Nleb2) [QKB92494.1]
  E3151_04265 (NleB) [QKB89731.1]
CE4+GH153
  E3151_18270 (PgaB) [QKB92185.1]
CE8
  E3151_20245 [QKB92537.1]
CE9
  E3151_03490 (NagA) [QKB89589.1]
  E3151_20780 (NagA) [QKB92633.1]
CE11
  E3151_24045 (LpxC) [QKB93223.1]
CBM34+GH13
  E3151_22080 (MalZ) [QKB92869.1]
CBM48+GH13
  E3151_02110 (GlgX) [QKB89333.1]
  E3151_02105 (GlgB) [QKB89332.1]
CBM50
  E3151_11760 (MepM) [QKB91046.1]
  E3151_04890 [QKB89837.1]
  E3151_05630 (NlpD) [QKB89964.1]
  E3151_06020 (KbP) [QKB90033.1]